Organism: Bacteroides muris (ex Afrizal et al. 2022). Proteins placed by automatic annotation (unreviewed entries).

Sub-pathway: 2-dehydro-3-deoxy-D-gluconate from pectin
Step 4 of 5: 5-dehydro-4-deoxy-D-glucuronate isomerase (EC 5.3.1.17). Genes: kduI (E5355_07815, A0A4S2AZ18)
  5-dehydro-4-deoxy-D-glucuronate = 3-deoxy-D-glycero-2,5-hexodiulosonate [RHEA:23896]

Pathway: pectin degradation (glycan metabolism) in Bacteroides muris (ex Afrizal et al. 2022).
